One subsystem of KBase model GCF_000147055.1, a genome-scale metabolic model of Dickeya dadantii 3937: 22 reactions and 15 genes.
The model file names no subsystems; reactions are grouped by the subsystem or pathway that their identifiers have in BiGG, VMH, KEGG or MetaCyc, so a group may be only a fragment of its pathway.

1. Uroporphyrinogen I carboxy-lyase, EC 4.1.1.37
   4 H+ + UroporphyrinogenI <=> 4 CO2 + CoproporphyrinogenI  (cytosol)
   Genes: DDA3937_RS01190

2. ATP:cob(I)yrinic acid-a,c-diamide Cobeta-adenosyltransferase, EC 2.5.1.17
   ATP + H+ + Cob(I)yrinate diamide <=> Triphosphate + Adenosyl cobyrinate diamide  (cytosol)
   Genes: DDA3937_RS10505

3. ATP:cobinamide Cobeta-adenosyltransferase, EC 2.5.1.17
   ATP + H+ + Cobinamide <=> Triphosphate + Adenosyl cobinamide  (cytosol)
   Genes: DDA3937_RS10505

4. rxn04413, EC 2.7.1.156
   GTP + Adenosyl cobinamide => GDP + H+ + Adenosyl cobinamide phosphate  (cytosol)

5. Adenosyl cobinamide phosphate guanyltransferase, EC 2.7.7.62
   GTP + Adenosyl cobinamide phosphate => PPi + H+ + Adenosylcobinamide-GDP  (cytosol)

6. Adenosylcobalamin 5'-phosphate synthase, EC 2.7.8.26
   alpha-Ribazole + Adenosylcobinamide-GDP => H+ + GMP + Calomide  (cytosol)

7. 5-aminolevulinate hydro-lyase (adding 5-aminolevulinate and cyclizing; porphobilinogen-forming), EC 4.2.1.24
   2 5-Aminolevulinate => 2 H2O + H+ + Porphobilinogen  (cytosol)
   Genes: DDA3937_RS20295

8. porphobilinogen:(4-[2-carboxyethyl]-3-[carboxymethyl]pyrrol-2-yl)methyltransferase (hydrolysing), EC 2.5.1.61, 4.3.1.8
   H2O + 4 Porphobilinogen => 4 NH3 + Hydroxymethylbilane  (cytosol)
   Genes: DDA3937_RS19920

9. Hydroxymethylbilane hydro-lyase(cyclizing), EC 4.2.1.75
   Hydroxymethylbilane <=> H2O + UroporphyrinogenIII  (cytosol)
   Genes: DDA3937_RS19925

10. Uroporphyrinogen-III carboxy-lyase, EC 4.1.1.37
   4 H+ + UroporphyrinogenIII <=> 4 CO2 + CoproporphyrinogenIII  (cytosol)
   Genes: DDA3937_RS01190

11. coproporphyrinogen-III:S-adenosyl-L-methionine oxidoreductase(decarboxylating), EC 1.3.98.3, 1.3.99.22
   2 S-Adenosyl-L-methionine + CoproporphyrinogenIII <=> 2 CO2 + 2 L-Methionine + ProtoporphyrinogenIX + 2 5'-Deoxyadenosine  (cytosol)
   Genes: DDA3937_RS00120

12. Coproporphyrinogen:oxygen oxidoreductase(decarboxylating), EC 1.3.3.3
   O2 + 2 H+ + CoproporphyrinogenIII <=> 2 H2O + 2 CO2 + ProtoporphyrinogenIX  (cytosol)
   Genes: DDA3937_RS04365

13. (S)-4-Amino-5-oxopentanoate 4,5-aminomutase, EC 5.4.3.8
   5-Aminolevulinate <=> L-Glutamate1-semialdehyde  (cytosol)
   Genes: DDA3937_RS15895

14. L-glutamate-semialdehyde: NADP+ oxidoreductase(L-glutamyl-tRNA(Glu)-forming), EC 1.2.1.70
   NADPH + H+ + L-Glutamyl-tRNA-Glu <=> NADP + L-Glutamate1-semialdehyde + tRNA-Glu  (cytosol)
   Genes: DDA3937_RS10995

15. L-Glutamate:tRNA(Glu) ligase (AMP-forming), EC 6.1.1.17, 6.1.1.24
   ATP + L-Glutamate + tRNA-Glu => PPi + AMP + H+ + L-Glutamyl-tRNA-Glu  (cytosol)
   Genes: DDA3937_RS15805

16. S-Adenosyl-L-methionine:uroporphyrin-III C-methyltransferase, EC 4.99.1.4
   2 H+ + Siroheme <=> Sirohydrochlorin + Fe2+  (cytosol)
   Genes: DDA3937_RS16930

17. Fe(II):oxygen oxidoreductase, EC 1.16.3.1
   O2 + 4 H+ + 4 Fe2+ <=> 2 H2O + 4 fe3  (cytosol)
   Genes: DDA3937_RS08815 and DDA3937_RS06890

18. protoheme ferro-lyase (protoporphyrin-forming), EC 4.99.1.1
   Protoporphyrin + Fe2+ <=> Heme + 2 H+  (cytosol)
   Genes: DDA3937_RS05805

19. protoheme IX farnesyltransferase, EC 2.5.1.-
   H2O + Heme + Farnesyldiphosphate <=> PPi + H+ + hemeO  (cytosol)
   Genes: DDA3937_RS05595

20. S-Adenosyl-L-methionine:uroporphyrin-III C-methyltransferase, EC 1.3.1.76
   NAD + Precorrin 2 => NADH + 2 H+ + Sirohydrochlorin  (cytosol)

21. Nicotinate-nucleotide:dimethylbenzimidazole phospho-D-ribosyltransferase, EC 2.4.2.21
   Nicotinate ribonucleotide + Dimethylbenzimidazole => H+ + Niacin + alpha-Ribazole 5'-phosphate  (cytosol)

22. alpha-ribazole 5-phosphate phosphatase, EC 3.1.3.73
   H2O + alpha-Ribazole 5'-phosphate => Phosphate + alpha-Ribazole  (cytosol)

Subsystem: Porphyrin and chlorophyll metabolism